Pathway: DNA modification pathway
Species: Pan paniscus
Database: Rat Genome Database Pathway Ontology annotations
Description: DNA modification is a component of the chromatin modification pathway. At least four DNA modification types are known. The modifications are recognized by specific readers and removed by eraser enzymes.
Identifier: PW:0001340
Parent terms: is a chromatin modification pathway; part of S-adenosylmethionine homeostasis pathway
Child terms with annotated genes: altered DNA modification pathway (1)
Evidence codes: ISO sequence orthology

Genes annotated directly (28):
- PPARG (peroxisome proliferator activated receptor gamma): ISO PMID:24825349
- KDM2B (lysine demethylase 2B): ISO PMID:23697932
- DNMT1 (DNA methyltransferase 1): ISO PMID:22770212
- LOC100977775 (zinc finger protein 707): ISO PMID:23324617
- MBD4 (methyl-CpG binding domain 4, DNA glycosylase): ISO PMID:23324617
- PRDM14 (PR/SET domain 14): ISO PMID:24825349
- DNMT3B (DNA methyltransferase 3 beta): ISO PMID:22770212
- UHRF2 (ubiquitin like with PHD and ring finger domains 2): ISO PMID:23324617
- SIN3A (SIN3 transcription regulator family member A): ISO PMID:24825349
- TET3 (tet methylcytosine dioxygenase 3): ISO PMID:22770212
- EBF1 (EBF transcription factor 1): ISO PMID:24825349
- CXXC1 (CXXC finger protein 1): ISO PMID:23697932
- UHRF1 (ubiquitin like with PHD and ring finger domains 1): ISO PMID:23324617
- TET2 (tet methylcytosine dioxygenase 2): ISO PMID:22770212
- SPI1 (Spi-1 proto-oncogene): ISO PMID:24825349
- ZBTB38 (zinc finger and BTB domain containing 38): ISO PMID:23324617
- MBD2 (methyl-CpG binding domain protein 2): ISO PMID:23324617
- KMT2C (lysine methyltransferase 2C): ISO PMID:23697932
- ZBTB4 (zinc finger and BTB domain containing 4): ISO PMID:23324617
- TET1 (tet methylcytosine dioxygenase 1): ISO PMID:22770212
- KDM2A (lysine demethylase 2A): ISO PMID:23697932
- MBD1 (methyl-CpG binding domain protein 1): ISO PMID:23324617
- MECP2 (methyl-CpG binding protein 2): ISO PMID:23324617
- NANOG (Nanog homeobox): ISO PMID:24825349
- ZBTB33 (zinc finger and BTB domain containing 33): ISO PMID:23324617
- OGT (O-linked N-acetylglucosamine (GlcNAc) transferase): ISO PMID:24825349
- DNMT3A (DNA methyltransferase 3 alpha): ISO PMID:22770212
- KMT2A (lysine methyltransferase 2A): ISO PMID:23697932
